Isopentenyl diphosphate biosynthesis via DXP pathway in Mycolicibacterium rhodesiae NBB3

Class: Isoprenoid biosynthesis. Proteins placed by automatic annotation (unreviewed entries).

Sub-pathway: isopentenyl diphosphate from 1-deoxy-D-xylulose 5-phosphate
Step 1 of 6: 1-deoxy-D-xylulose-5-phosphate reductoisomerase (EC 1.1.1.267). Genes: dxr (MycrhN_5717, G8RM23)
  2-C-methyl-D-erythritol 4-phosphate + NADP(+) = 1-deoxy-D-xylulose 5-phosphate + NADPH + H(+) [RHEA:13717]
Step 3 of 6: 4-(cytidine 5'-diphospho)-2-C-methyl-D-erythritol kinase (EC 2.7.1.148). Genes: ispE (MycrhN_3400, G8RQZ8)
  4-CDP-2-C-methyl-D-erythritol + ATP = 4-CDP-2-C-methyl-D-erythritol 2-phosphate + ADP + H(+) [RHEA:18437]
Step 4 of 6: 2-C-methyl-D-erythritol 2,4-cyclodiphosphate synthase (EC 4.6.1.12). Genes: ispF (MycrhN_2223, G8RT02)
  4-CDP-2-C-methyl-D-erythritol 2-phosphate = 2-C-methyl-D-erythritol 2,4-cyclic diphosphate + CMP [RHEA:23864]
Step 5 of 6: (E)-4-hydroxy-3-methylbut-2-enyl-diphosphate synthase (flavodoxin) (EC 1.17.7.3). Genes: ispG (MycrhN_5715, G8RM21)
  (2E)-4-hydroxy-3-methylbut-2-enyl diphosphate + oxidized [flavodoxin] + H2O + 2 H(+) = 2-C-methyl-D-erythritol 2,4-cyclic diphosphate + reduced [flavodoxin] [RHEA:43604]
Step 6 of 6: 4-hydroxy-3-methylbut-2-enyl diphosphate reductase (EC 1.17.7.4). Genes: ispH (MycrhN_3554, G8RT86)
  isopentenyl diphosphate + 2 oxidized [2Fe-2S]-[ferredoxin] + H2O = (2E)-4-hydroxy-3-methylbut-2-enyl diphosphate + 2 reduced [2Fe-2S]-[ferredoxin] + 2 H(+) [RHEA:24488]
  dimethylallyl diphosphate + 2 oxidized [2Fe-2S]-[ferredoxin] + H2O = (2E)-4-hydroxy-3-methylbut-2-enyl diphosphate + 2 reduced [2Fe-2S]-[ferredoxin] + 2 H(+) [RHEA:24825]
